L-histidine biosynthesis in Flagellimonas maritima

Class: Amino-acid biosynthesis. Proteins placed by automatic annotation (unreviewed entries).

Sub-pathway: L-histidine from 5-phospho-alpha-D-ribose 1-diphosphate
Step 1 of 9: ATP phosphoribosyltransferase (EC 2.4.2.17). Genes: hisG (HME9304_03073, A0A2Z4LVV2)
  1-(5-phospho-beta-D-ribosyl)-ATP + diphosphate = 5-phospho-alpha-D-ribose 1-diphosphate + ATP [RHEA:18473]
Step 3 of 9: phosphoribosyl-AMP cyclohydrolase (EC 3.5.4.19); phosphoribosyl-ATP diphosphatase (EC 3.6.1.31). Genes: hisI (HME9304_03082, A0A2Z4LWG2)
  1-(5-phospho-beta-D-ribosyl)-5'-AMP + H2O = 1-(5-phospho-beta-D-ribosyl)-5-[(5-phospho-beta-D-ribosylamino)methylideneamino]imidazole-4-carboxamide [RHEA:20049]
  1-(5-phospho-beta-D-ribosyl)-ATP + H2O = 1-(5-phospho-beta-D-ribosyl)-5'-AMP + diphosphate + H(+) [RHEA:22828]
Step 4 of 9: 1-(5-phosphoribosyl)-5-[(5-phosphoribosylamino)methylideneamino]imidazole-4-carboxamide isomerase (EC 5.3.1.16). Genes: hisA (HME9304_03079, A0A2Z4LXM7)
  1-(5-phospho-beta-D-ribosyl)-5-[(5-phospho-beta-D-ribosylamino)methylideneamino]imidazole-4-carboxamide = 5-[(5-phospho-1-deoxy-D-ribulos-1-ylimino)methylamino]-1-(5-phospho-beta-D-ribosyl)imidazole-4-carboxamide [RHEA:15469]
Step 5 of 9: imidazole glycerol-phosphate synthase (EC 4.3.2.10). Genes: hisF (HME9304_03081, A0A2Z4LWD3)
  5-[(5-phospho-1-deoxy-D-ribulos-1-ylimino)methylamino]-1-(5-phospho-beta-D-ribosyl)imidazole-4-carboxamide + L-glutamine = D-erythro-1-(imidazol-4-yl)glycerol 3-phosphate + 5-amino-1-(5-phospho-beta-D-ribosyl)imidazole-4-carboxamide + L-glutamate + H(+) [RHEA:24793]
Step 5 of 9: imidazole glycerol-phosphate synthase (EC 4.3.2.10); glutaminase (EC 3.5.1.2). Genes: hisH (HME9304_03077, A0A2Z4LVS2)
  5-[(5-phospho-1-deoxy-D-ribulos-1-ylimino)methylamino]-1-(5-phospho-beta-D-ribosyl)imidazole-4-carboxamide + L-glutamine = D-erythro-1-(imidazol-4-yl)glycerol 3-phosphate + 5-amino-1-(5-phospho-beta-D-ribosyl)imidazole-4-carboxamide + L-glutamate + H(+) [RHEA:24793]
  L-glutamine + H2O = L-glutamate + NH4(+) [RHEA:15889]
Step 6 of 9: imidazoleglycerol-phosphate dehydratase (EC 4.2.1.19); histidinol-phosphatase (EC 3.1.3.15). Genes: hisB (HME9304_03076, A0A2Z4LX00)
  D-erythro-1-(imidazol-4-yl)glycerol 3-phosphate = 3-(imidazol-4-yl)-2-oxopropyl phosphate + H2O [RHEA:11040]
  L-histidinol phosphate + H2O = L-histidinol + phosphate [RHEA:14465]
Step 7 of 9: histidinol-phosphate transaminase (EC 2.6.1.9). Genes: hisC (HME9304_03075, A0A2Z4LWI9)
  L-histidinol phosphate + 2-oxoglutarate = 3-(imidazol-4-yl)-2-oxopropyl phosphate + L-glutamate [RHEA:23744]
Step 9 of 9: histidinol dehydrogenase (EC 1.1.1.23). Genes: hisD (HME9304_03074, A0A2Z4LW86)
  L-histidinol + 2 NAD(+) + H2O = L-histidine + 2 NADH + 3 H(+) [RHEA:20641]
